# Fatty acid degradation - Corynebacterium pseudodiphtheriticum
KEGG pathway cpsp00071
Organism: Corynebacterium pseudodiphtheriticum (Prokaryotes > Bacteria > Actinomycetota > Corynebacterium)
Genes are placed on KEGG's reference pathway by orthology. The organism may not use every step.
Only part of this genome's gene assignments is listed here.
Class: Metabolism > Lipid metabolism

## beta-Oxidation (module M00087, partly present)
1. Palmitoyl-CoA => trans-Hexadec-2-enoyl-CoA. Palmitoyl-CoA + FAD <=> trans-Hexadec-2-enoyl-CoA + FADH2 (R01279, EC 1.3.3.6). Catalysed by acyl-CoA oxidase: L9H27_01135.
2. trans-Hexadec-2-enoyl-CoA <=> (S)-3-Hydroxyhexadecanoyl-CoA. (S)-3-Hydroxyhexadecanoyl-CoA <=> trans-Hexadec-2-enoyl-CoA + H2O (R04738, EC 4.2.1.17). Catalysed by enoyl-CoA hydratase: L9H27_07615.
3. (S)-3-Hydroxyhexadecanoyl-CoA <=> 3-Oxopalmitoyl-CoA. (S)-3-Hydroxyhexadecanoyl-CoA + NAD+ <=> 3-Oxopalmitoyl-CoA + NADH + H+ (R04737, EC 1.1.1.35). Catalysed by 3-hydroxyacyl-CoA dehydrogenase: L9H27_02820.
4. 3-Oxopalmitoyl-CoA <=> Tetradecanoyl-CoA + Acetyl-CoA. Reaction R03991.
5. Tetradecanoyl-CoA => trans-Tetradec-2-enoyl-CoA. Tetradecanoyl-CoA + FAD <=> trans-Tetradec-2-enoyl-CoA + FADH2 (R03990, EC 1.3.3.6). Catalysed by acyl-CoA oxidase: L9H27_01135.
6. trans-Tetradec-2-enoyl-CoA <=> (S)-3-Hydroxytetradecanoyl-CoA. (S)-3-Hydroxytetradecanoyl-CoA <=> trans-Tetradec-2-enoyl-CoA + H2O (R04740, EC 4.2.1.17). Catalysed by enoyl-CoA hydratase: L9H27_07615.
7. (S)-3-Hydroxytetradecanoyl-CoA <=> 3-Oxotetradecanoyl-CoA. (S)-3-Hydroxytetradecanoyl-CoA + NAD+ <=> 3-Oxotetradecanoyl-CoA + NADH (R04739, EC 1.1.1.35). Catalysed by 3-hydroxyacyl-CoA dehydrogenase: L9H27_02820.
8. 3-Oxotetradecanoyl-CoA <=> Lauroyl-CoA + Acetyl-CoA. Reaction R03858.
9. Lauroyl-CoA => 2-trans-Dodecenoyl-CoA. Lauroyl-CoA + FAD <=> 2-trans-Dodecenoyl-CoA + FADH2 (R03857, EC 1.3.3.6). Catalysed by acyl-CoA oxidase: L9H27_01135.
10. 2-trans-Dodecenoyl-CoA <=> (S)-3-Hydroxydodecanoyl-CoA. (S)-3-Hydroxydodecanoyl-CoA <=> 2-trans-Dodecenoyl-CoA + H2O (R04170, EC 4.2.1.17). Catalysed by enoyl-CoA hydratase: L9H27_07615.
11. (S)-3-Hydroxydodecanoyl-CoA <=> 3-Oxododecanoyl-CoA. (S)-3-Hydroxydodecanoyl-CoA + NAD+ <=> 3-Oxododecanoyl-CoA + NADH + H+ (R04741, EC 1.1.1.35). Catalysed by 3-hydroxyacyl-CoA dehydrogenase: L9H27_02820.
12. 3-Oxododecanoyl-CoA <=> Decanoyl-CoA + Acetyl-CoA. Reaction R04742.
13. Decanoyl-CoA => trans-Dec-2-enoyl-CoA. Decanoyl-CoA + FAD <=> trans-Dec-2-enoyl-CoA + FADH2 (R04754, EC 1.3.3.6). Catalysed by acyl-CoA oxidase: L9H27_01135.
14. trans-Dec-2-enoyl-CoA <=> (S)-Hydroxydecanoyl-CoA. (S)-Hydroxydecanoyl-CoA <=> trans-Dec-2-enoyl-CoA + H2O (R04744, EC 4.2.1.17). Catalysed by enoyl-CoA hydratase: L9H27_07615.
15. (S)-Hydroxydecanoyl-CoA <=> 3-Oxodecanoyl-CoA. (S)-Hydroxydecanoyl-CoA + NAD+ <=> 3-Oxodecanoyl-CoA + NADH + H+ (R04743, EC 1.1.1.35). Catalysed by 3-hydroxyacyl-CoA dehydrogenase: L9H27_02820.
16. 3-Oxodecanoyl-CoA <=> Octanoyl-CoA + Acetyl-CoA. Reaction R03778.
17. Octanoyl-CoA => trans-Oct-2-enoyl-CoA. Octanoyl-CoA + FAD <=> trans-Oct-2-enoyl-CoA + FADH2 (R03777, EC 1.3.3.6). Catalysed by acyl-CoA oxidase: L9H27_01135.
18. trans-Oct-2-enoyl-CoA <=> (S)-3-Hydroxyoctanoyl-CoA. (S)-3-Hydroxyoctanoyl-CoA <=> trans-Oct-2-enoyl-CoA + H2O (R04746, EC 4.2.1.17). Catalysed by enoyl-CoA hydratase: L9H27_07615.
19. (S)-3-Hydroxyoctanoyl-CoA <=> 3-Oxooctanoyl-CoA. (S)-3-Hydroxyoctanoyl-CoA + NAD+ <=> 3-Oxooctanoyl-CoA + NADH + H+ (R04745, EC 1.1.1.35). Catalysed by 3-hydroxyacyl-CoA dehydrogenase: L9H27_02820.
20. 3-Oxooctanoyl-CoA <=> Hexanoyl-CoA + Acetyl-CoA. Reaction R04747.
21. Hexanoyl-CoA => trans-Hex-2-enoyl-CoA. Hexanoyl-CoA + FAD <=> trans-Hex-2-enoyl-CoA + FADH2 (R04751, EC 1.3.3.6). Catalysed by acyl-CoA oxidase: L9H27_01135.
22. trans-Hex-2-enoyl-CoA <=> (S)-Hydroxyhexanoyl-CoA. (S)-Hydroxyhexanoyl-CoA <=> trans-Hex-2-enoyl-CoA + H2O (R04749, EC 4.2.1.17). Catalysed by enoyl-CoA hydratase: L9H27_07615.
23. (S)-Hydroxyhexanoyl-CoA <=> 3-Oxohexanoyl-CoA. (S)-Hydroxyhexanoyl-CoA + NAD+ <=> 3-Oxohexanoyl-CoA + NADH + H+ (R04748, EC 1.1.1.35). Catalysed by 3-hydroxyacyl-CoA dehydrogenase: L9H27_02820.
24. 3-Oxohexanoyl-CoA <=> Butanoyl-CoA + Acetyl-CoA. Acetyl-CoA + Butanoyl-CoA <=> CoA + 3-Oxohexanoyl-CoA (R01177, EC 2.3.1.9). Catalysed by acetyl-CoA C-acetyltransferase: L9H27_01130, L9H27_02825, L9H27_04675.
25. Butanoyl-CoA => Crotonoyl-CoA. Butanoyl-CoA + FAD <=> FADH2 + Crotonoyl-CoA (R01175, EC 1.3.3.6). Catalysed by acyl-CoA oxidase: L9H27_01135.
26. Crotonoyl-CoA <=> (S)-3-Hydroxybutanoyl-CoA. (S)-3-Hydroxybutanoyl-CoA <=> Crotonoyl-CoA + H2O (R03026, EC 4.2.1.17). Catalysed by enoyl-CoA hydratase: L9H27_07615.
27. (S)-3-Hydroxybutanoyl-CoA <=> Acetoacetyl-CoA. (S)-3-Hydroxybutanoyl-CoA + NAD+ <=> Acetoacetyl-CoA + NADH + H+ (R01975, EC 1.1.1.35). Catalysed by 3-hydroxyacyl-CoA dehydrogenase: L9H27_02820.
28. Acetoacetyl-CoA <=> Acetyl-CoA. 2 Acetyl-CoA <=> CoA + Acetoacetyl-CoA (R00238, EC 2.3.1.9). Catalysed by acetyl-CoA C-acetyltransferase: L9H27_01130, L9H27_02825, L9H27_04675.

## Further reactions
  Hexadecanoic acid <=> Palmitoyl-CoA. ATP + Hexadecanoic acid + CoA <=> AMP + Palmitoyl-CoA + Diphosphate (R01280, EC 6.2.1.3). Catalysed by long-chain-fatty-acid---CoA ligase: L9H27_07875, L9H27_09160, L9H27_09165.
  Glutaryl-CoA => Crotonoyl-CoA. Glutaryl-CoA + FAD <=> FADH2 + Crotonoyl-CoA + CO2 (R02487, EC 1.3.8.6). Catalysed by glutaryl-CoA dehydrogenase: L9H27_02815.

## Modules complete in this genome
  beta-Oxidation, acyl-CoA synthesis (M00086)
